Glycolysis in Melitaea cinxia

Class: Carbohydrate degradation. Proteins placed by automatic annotation (unreviewed entries).

Sub-pathway: D-glyceraldehyde 3-phosphate and glycerone phosphate from D-glucose
Step 2 of 4: glucose-6-phosphate isomerase (EC 5.3.1.9). Genes: Pgi (C6FF82)
  alpha-D-glucose 6-phosphate = beta-D-fructose 6-phosphate [RHEA:11816]
